RNA biosynthesis > transcriptional activation > WRKY transcription factor
Ostreococcus lucimarinus, MapMan bin assignment (Mercator4 X4, Ensembl Plants 39)

Identifier: 15.7.22
Parent bin: RNA biosynthesis > transcriptional activation

Genes assigned to this bin (2):
- OSTLU_26580 (hypothetical protein)
- OSTLU_93136 (hypothetical protein)
